5-deoxystrigol biosynthesis

Organism: Hordeum vulgare subsp. vulgare
Source: BarleyCyc enzyme list, placed on PMN pathways by enzyme name (computationally predicted pathway/genome database)

Identifier: PWY-7101
Pathway class: Plant Hormone Biosynthesis
Linked pathways: β-carotene -> β-carotene biosynthesis
Evidence in the reference record: computational

Summary (from the reference record of this pathway):
General Background Strigolactones are plant hormones that stimulate the branching and growth of symbiotic arbuscular mycorrhizal fungi, but inhibit plant shoot branching. They promote the probability of establishment of a symbiotic association between the plant and the fungi. The first strigolactone ((+)-strigol) was described from Gossypium hirsutum (cotton) infected by the root parasitic weeds Striga (witchweed) (hence the name). It has been shown that the seeds of the parasites germinated only if they were exposed to stimulant molecules present in the root exudate of the host. Although the nature of strigol was not understood at the time, it was observed that it was active at hormonal levels [PMID 17780042]. Discovery of additional strigolactones from other plants followed, such as sorgolactone from Sorghum bicolor, alectrol from Vigna unguiculata and (+)-orobanchol from Trifolium pratense (red clover). The real purpose of strigolactones, which was understood 40 years after the discovery of strigol, is to promote the formation of symbiotic associations known as arbuscular mycorrhiza, which consist of close interaction between the plants roots and Glomeromycota fungi [PMID 15944706, 16574693]. Arbuscular mycorrhiza, which are found in more than 80% of higher plant species, are one of the most ancient symbioses of land plants. The fungi acquire and deliver nutrients to the plants, which in return provide the fungi with carbohydrates produced by photosynthesis [PMID 15944687]. The lactones induce extensive hyphal branching in germinating spores of the fungi, which increases the chance of contact with the root and subsequently infecting it. The branching phenomenon has been known for more than 30 years before the identity of the chemical signal that promotes it has been traced to strigolactone. Since strigolactones are very labile and active at concentrations as low as picomolar, they are active only in close proximity to potential host roots, ensuring successful interaction between the fungi and the roots. About This Pathway Although the involvement of several dioxygenases in the pathway has been found earlier, full understanding of the earlier steps of the pathway leading to strigolactones biosynthesis was obtained only in 2012 [PMID 22422982]. The first committed step is catalyzed by a β-carotene isomerase, which converts the all-trans version of β-carotene to 9-cis-β-carotene. A dioxygenase, encoded by the CCD7 gene, cleaves this molecule between the 10' and 9' positions, producing 9-cis-10'-apo-β-carotenal (and releasing β-ionone). The key enzyme of the pathway, encoded by the CCD8 gene, catalyzes a complex reaction that involves the incorporation of two oxygen molecules and complete rearrangement, resulting in carlactone, a precursor of strigolactones that already contains some of the important structural features [PMID 22422982]. While the later steps of the pathway are not known yet, it has been proposed that only two additional steps may be necessary to obtain the synthesis of (+)-5-deoxystrigol [PMID 22422982].

Reaction steps:
1. β-carotene <=> 9-cis-β-carotene (EC 5.2.1.14; RXN-13641)
   no enzyme is linked to this step in the database
2. 9-cis-β-carotene + dioxygen => 9-cis-10'-apo-β-carotenal + β-ionone (EC 1.13.11.68; RXN-13642)
   enzyme: 9-cis-beta-carotene 9',10'-cleavage dioxygenase, encoded by HORVU.MOREX.r3.2HG0189730
3. 9-cis-10'-apo-β-carotenal + 2 dioxygen => carlactone + (2E,4E,6E)-7-hydroxy-4-methylhepta-2,4,6-trienal (EC 1.13.11.69; RXN-13643)
   no enzyme is linked to this step in the database
4. carlactone + dioxygen + an oxidized electron carrier => carlactone carboxylate + a reduced two electron carrier + H+ (RXN-13644)
   no enzyme is linked to this step in the database
5. carlactone carboxylate + an oxidized electron carrier + H+ => (+)-5-deoxystrigol + a reduced two electron carrier (RXN-13645)
   no enzyme is linked to this step in the database

Genes (1): HORVU.MOREX.r3.2HG0189730
